A KEGG organism pathway
Organism: Sphingomonas koreensis (Prokaryotes > Bacteria > Alphaproteobacteria > Sphingomonas)
Genes are placed on KEGG's reference pathway by orthology. The organism may not use every step.

Reaction sequence 1:
Step 1: L-Serine => O-Acetyl-L-serine. L-Serine + Acetyl-CoA <=> O-Acetyl-L-serine + CoA (R00586, EC 2.3.1.30). Catalysed by serine O-acetyltransferase: BRX40_14160.
Step 2: O-Acetyl-L-serine + Hydrogen sulfide => L-Cysteine. O-Acetyl-L-serine + Hydrogen sulfide <=> L-Cysteine + Acetate (R00897, EC 2.5.1.47). Catalysed by cysteine synthase: BRX40_18410, BRX40_19230.

Reaction sequence 2:
Step 1: Sulfate <=> Adenylyl sulfate. ATP + Sulfate <=> Diphosphate + Adenylyl sulfate (R00529, EC 2.7.7.4). Catalysed by bifunctional enzyme CysN/CysC: BRX40_16025, BRX40_16225; sulfate adenylyltransferase subunit 2: BRX40_16020, BRX40_16220.
Step 2: Adenylyl sulfate => 3'-Phosphoadenylyl sulfate. ATP + Adenylyl sulfate <=> ADP + 3'-Phosphoadenylyl sulfate (R00509, EC 2.7.1.25). Catalysed by bifunctional enzyme CysN/CysC: BRX40_16025, BRX40_16225.
Step 3: 3'-Phosphoadenylyl sulfate => Sulfite. Thioredoxin + 3'-Phosphoadenylyl sulfate <=> Thioredoxin disulfide + Sulfite + Adenosine 3',5'-bisphosphate (R02021, EC 1.8.4.8). Catalysed by phosphoadenosine phosphosulfate reductase: BRX40_07610.
Step 4: Sulfite <=> Hydrogen sulfide. Hydrogen sulfide + 3 NADP+ + 3 H2O <=> Sulfite + 3 NADPH + 3 H+ (R00858, EC 1.8.1.2). Catalysed by sulfite reductase (NADPH) hemoprotein beta-component: BRX40_07620.

Further reactions:
- 3-(Methylthio)propanoyl-CoA => 3-(Methylthio)acryloyl-CoA. 3-(Methylthio)propanoyl-CoA + Acceptor <=> 3-(Methylthio)acryloyl-CoA + Reduced acceptor (R11130, EC 1.3.99.41). Catalysed by 3-(methylsulfanyl)propanoyl-CoA dehydrogenase: BRX40_08620, BRX40_18465.
- 3'-Phosphoadenylyl sulfate => Adenylyl sulfate. 3'-Phosphoadenylyl sulfate + H2O <=> Adenylyl sulfate + Orthophosphate (R00508, EC 3.1.3.7). Catalysed by 3'(2'), 5'-bisphosphate nucleotidase: BRX40_16230.
- O-Succinyl-L-homoserine + Hydrogen sulfide => Succinate + L-Homocysteine. O-Succinyl-L-homoserine + Hydrogen sulfide <=> L-Homocysteine + Succinate (R01288, EC 2.5.1.-). Catalysed by O-succinylhomoserine sulfhydrylase: BRX40_20510.
- Thiosulfate => Sulfite. Thiosulfate + Cyanide ion <=> Sulfite + Thiocyanate (R01931, EC 2.8.1.1). Catalysed by thiosulfate/3-mercaptopyruvate sulfurtransferase: sseA (BRX40_08190).
- L-Homoserine => O-Succinyl-L-homoserine. Succinyl-CoA + L-Homoserine <=> CoA + O-Succinyl-L-homoserine (R01777, EC 2.3.1.46). Catalysed by homoserine O-acetyltransferase/O-succinyltransferase: BRX40_04180, BRX40_16650.
- Alkanesulfonate => Sulfite. Alkanesulfonate + Reduced FMN + Oxygen <=> Aldehyde + FMN + Sulfite + H2O (R07210, EC 1.14.14.5). Catalysed by FMN reductase: BRX40_03050.
- Methanesulfonic acid => Sulfite. Methanesulfonic acid + Reduced FMN + Oxygen <=> FMN + Sulfite + H2O + Formaldehyde (R10206, EC 1.14.14.34, 1.14.14.5). Catalysed by FMN reductase: BRX40_03050.

Name of this pathway: Sulfur metabolism - Sphingomonas koreensis
KEGG pathway skr00920
Class: Metabolism > Energy metabolism

Sulfur is an essential element for life and the metabolism of organic sulfur compounds plays an important role in the global sulfur cycle. Sulfur occurs in various oxidation states ranging from +6 in sulfate to -2 in sulfide (H2S). Sulfate reduction can occur in both an energy consuming assimilatory pathway and an energy producing dissimilatory pathway. The assimilatory pathway, which is found in a wide range of organisms, produces reduced sulfur compounds for the biosynthesis of S-containing amino acids and does not lead to direct excretion of sulfide. In the dissimilatory pathway, which is restricted to obligatory anaerobic bacterial and archaeal lineages, sulfate (or sulfur) is the terminal electron acceptor of the respiratory chain producing large quantities of inorganic sulfide. Both pathways start from the activation of sulfate by reaction with ATP to form adenylyl sulfate (APS). In the assimilatory pathway APS is converted to 3'-phosphoadenylyl sulfate (PAPS) and then reduced to sulfite, and sulfite is further reduced to sulfide by the assimilatory sulfite reductase. In the dissimilatory pathway APS is directly reduced to sulfite, and sulfite is further reduced to sulfide by the dissimilatory sulfite reductase. The capacity for oxidation of sulfur is quite widespread among bacteria and archaea, comprising phototrophs and chemolithoautotrophs. The SOX (sulfur-oxidation) system is a well-known sulfur oxidation pathway and is found in both photosynthetic and non-photosynthetic sulfur-oxidizing bacteria. Green sulfur bacteria and purple sulfur bacteria carry out anoxygenic photosynthesis with reduced sulfur compounds such as sulfide and elemental sulfur, as well as thiosulfate (in some species with the SOX system), as the electron donor for photoautotrophic growth. In some chemolithoautotrophic sulfur oxidizers (such as Thiobacillus denitrificans), it has been suggested that dissimilatory sulfur reduction enzymes operate in the reverse direction, forming a sulfur oxidation pathway from sulfite to APS and then to sulfate.

Modules complete in this genome:
- Cysteine biosynthesis, serine => cysteine (M00021)
